L-isoleucine biosynthesis in Anaerovibrio slackiae

Class: Amino-acid biosynthesis. Proteins placed by automatic annotation (unreviewed entries).

Sub-pathway: 2-oxobutanoate from L-threonine
Step 1 of 1: threonine ammonia-lyase (EC 4.3.1.19). Genes: FYJ84_05685 (A0A6I2UF42)
  L-threonine = 2-oxobutanoate + NH4(+) [RHEA:22108]

Sub-pathway: L-isoleucine from 2-oxobutanoate
Step 1 of 4: acetolactate synthase (EC 2.2.1.6). Genes: ilvB (FYJ84_02190, A0A6I2U8S6), ilvN (FYJ84_02195, A0A6I2UDH2), ilvN (FYJ84_08595, A0A6I2UIQ9), ilvB (FYJ84_08570, A0A6I2UJX7)
  2 pyruvate + H(+) = (2S)-2-acetolactate + CO2 [RHEA:25249]
Step 2 of 4: ketol-acid reductoisomerase (NADP(+)) (EC 1.1.1.86); ketol-acid reductoisomerase [NAD(P)(+)] (EC 1.1.1.383). Genes: ilvC (FYJ84_08590, A0A6I2UHJ4)
  (2R)-2,3-dihydroxy-3-methylbutanoate + NADP(+) = (2S)-2-acetolactate + NADPH + H(+) [RHEA:22068]
  (2R,3R)-2,3-dihydroxy-3-methylpentanoate + NADP(+) = (S)-2-ethyl-2-hydroxy-3-oxobutanoate + NADPH + H(+) [RHEA:13493]
Step 3 of 4: dihydroxy-acid dehydratase (EC 4.2.1.9). Genes: ilvD (FYJ84_00525, A0A6I2UCV2)
  (2R)-2,3-dihydroxy-3-methylbutanoate = 3-methyl-2-oxobutanoate + H2O [RHEA:24809]
  (2R,3R)-2,3-dihydroxy-3-methylpentanoate = (S)-3-methyl-2-oxopentanoate + H2O [RHEA:27694]
Step 4 of 4: branched-chain-amino-acid transaminase (EC 2.6.1.42). Genes: FYJ84_11425 (A0A6I2UIN8)
  L-leucine + 2-oxoglutarate = 4-methyl-2-oxopentanoate + L-glutamate [RHEA:18321]
  L-isoleucine + 2-oxoglutarate = (S)-3-methyl-2-oxopentanoate + L-glutamate [RHEA:24801]
  L-valine + 2-oxoglutarate = 3-methyl-2-oxobutanoate + L-glutamate [RHEA:24813]
